One subsystem of EMBL GEMs Aquifex aeolicus VF5, a genome-scale metabolic model of Aquifex aeolicus VF5: 15 reactions and 3 genes.
The model file names no subsystems; reactions are grouped by the subsystem or pathway that their identifiers have in BiGG, VMH, KEGG or MetaCyc, so a group may be only a fragment of its pathway.

reaction | equation | compartment | EC | gene rule | PMID
4-hydroxybenzaldehyde transport via diffusion (extracellular to periplasm) | 4-Hydroxybenzaldehyde [extracellular space] <-> 4-Hydroxybenzaldehyde [periplasm] | several | - | NP_213684.1 | -
4-Hydroxybenzoate transport (extracellular) | 4-Hydroxybenzoate [extracellular space] <-> 4-Hydroxybenzoate [periplasm] | several | - | NP_213684.1 | -
Benzaldehyde transport via diffusion (Extra-organism to periplasm) | Benzaldehyde [periplasm] <-> Benzaldehyde [extracellular space] | several | - | NP_213684.1 | -
CHOLS LPAREN ex RPAREN | Choline sulfate [extracellular space] <-> Choline sulfate [periplasm] | several | - | NP_214072.1 | -
Fatty acid (dodecanoate) transport via facilitated irreversible diffusion (extracellular to periplasm) | Dodecanoate (n-C12:0) [extracellular space] -> Dodecanoate (n-C12:0) [periplasm] | several | - | NP_213673.1 | -
Fe-enterobactin transport via ton system (extracellular) | Fe-enterobactin [extracellular space] + H+ [periplasm] -> H+ [cytosol] + Fe-enterobactin [periplasm] | several | - | - | -
Guanine transport via diffusion (extracellular to periplasm) | Guanine [extracellular space] <-> Guanine [periplasm] | several | - | NP_213684.1 | -
Hexadecanoate transport via facilitated irreversible diffusion (extracellular to periplasm) | Hexadecanoate (n-C16:0) [extracellular space] -> Hexadecanoate (n-C16:0) [periplasm] | several | - | NP_213673.1 | -
KDO(2)-lipid IV A transport via vector (periplasm to extracellular) | KDO(2)-lipid IV(A) [periplasm] -> KDO(2)-lipid IV(A) [extracellular space] | several | - | - | -
Octadecanoate transport via facilitated irreversible diffusion (extracellular to periplasm) | Octadecanoate (n-C18:0) [extracellular space] -> Octadecanoate (n-C18:0) [periplasm] | several | - | NP_213673.1 | -
Octadecenoate (n-C18:1) transport via facilitated irreversible diffusion (extracellular to periplasm) | Octadecenoate (n-C18:1) [extracellular space] -> Octadecenoate (n-C18:1) [periplasm] | several | - | NP_213673.1 | -
Salmochelin S4 Fe III transport via ton system extracellular | H+ [periplasm] + Salmochelin-S4-Fe-III [extracellular space] -> H+ [cytosol] + Salmochelin-S4-Fe-III [periplasm] | several | - | - | -
Toluene  outer membrane porin transport | Toluene [extracellular space] <-> Toluene [periplasm] | several | - | NP_213684.1 | -
Tetradecanoate transport via facilitated irreversible diffusion (extracellular to periplasm) | Tetradecanoate (n-C14:0) [extracellular space] -> Tetradecanoate (n-C14:0) [periplasm] | several | - | NP_213673.1 | -
Tetradecenoate transport via facilitated irreversible diffusion (extracellular to periplasm) | Tetradecenoate (n-C14:1) [extracellular space] -> Tetradecenoate (n-C14:1) [periplasm] | several | - | NP_213673.1 | -

Genes: NP_213684.1, NP_214072.1, NP_213673.1

Subsystem: Transport, Outer Membrane